Organism: Arabidopsis thaliana
Source: MapMan bin assignment (MapMan store resource 532)

Subgroup 1 (3):
GAPA, GAPA-2, GAPB

Regulatory protein (CP12) (3):
CP12-1, CP12-2, CP12-3

MapMan bin: Photosynthesis > calvin cycle > glyceraldehyde 3-phosphate dehydrogenase (GAPDH) activity
Identifier: 1.2.3
Parent bin: Photosynthesis > calvin cycle
Child terms with annotated genes: Photosynthesis > calvin cycle > glyceraldehyde 3-phosphate dehydrogenase (GAPDH) activity > glyceraldehyde 3-phosphate dehydrogenase (GAPDH) (3); Photosynthesis > calvin cycle > glyceraldehyde 3-phosphate dehydrogenase (GAPDH) activity > regulatory protein (CP12) of GAPDH activity (3)
